Organism: Algibacter marinivivus. Proteins placed by automatic annotation (unreviewed entries).

Member: D-alanine--D-alanine ligase (EC 6.3.2.4). Genes: ddl (DIS18_13875, A0A2U2X1Y4)
  2 D-alanine + ATP = D-alanyl-D-alanine + ADP + phosphate + H(+) [RHEA:11224]
Member: UDP-N-acetylmuramate dehydrogenase (EC 1.3.1.98). Genes: murB (DIS18_13755, A0A2U2X1T4)
  UDP-N-acetyl-alpha-D-muramate + NADP(+) = UDP-N-acetyl-3-O-(1-carboxyvinyl)-alpha-D-glucosamine + NADPH + H(+) [RHEA:12248]
Member: glutamate racemase (EC 5.1.1.3). Genes: murI (DIS18_06785, A0A2U2X8X7)
  L-glutamate = D-glutamate [RHEA:12813]
Member: UDP-N-acetylmuramoyl-L-alanine--D-glutamate ligase (EC 6.3.2.9). Genes: murD (DIS18_13180, A0A2U2X1H2)
  UDP-N-acetyl-alpha-D-muramoyl-L-alanine + D-glutamate + ATP = UDP-N-acetyl-alpha-D-muramoyl-L-alanyl-D-glutamate + ADP + phosphate + H(+) [RHEA:16429]
Member: UDP-N-acetylglucosamine 1-carboxyvinyltransferase (EC 2.5.1.7). Genes: murA (DIS18_12850, A0A2U2X2Y4)
  phosphoenolpyruvate + UDP-N-acetyl-alpha-D-glucosamine = UDP-N-acetyl-3-O-(1-carboxyvinyl)-alpha-D-glucosamine + phosphate [RHEA:18681]
Member: UDP-N-acetylmuramate--L-alanine ligase (EC 6.3.2.8). Genes: murC (DIS18_13195, A0A2U2X1K5)
  UDP-N-acetyl-alpha-D-muramate + L-alanine + ATP = UDP-N-acetyl-alpha-D-muramoyl-L-alanine + ADP + phosphate + H(+) [RHEA:23372]
Member: UDP-N-acetylmuramoyl-L-alanyl-D-glutamate--2,6-diaminopimelate ligase (EC 6.3.2.13). Genes: murE (DIS18_13170, A0A2U2X1I8)
  UDP-N-acetyl-alpha-D-muramoyl-L-alanyl-D-glutamate + meso-2,6-diaminopimelate + ATP = UDP-N-acetyl-alpha-D-muramoyl-L-alanyl-gamma-D-glutamyl-meso-2,6-diaminopimelate + ADP + phosphate + H(+) [RHEA:23676]
Member: UDP-N-acetylmuramoyl-tripeptide--D-alanyl-D-alanine ligase (EC 6.3.2.10). Genes: murF (DIS18_02615, A0A2U2X6P1)
  D-alanyl-D-alanine + UDP-N-acetyl-alpha-D-muramoyl-L-alanyl-gamma-D-glutamyl-meso-2,6-diaminopimelate + ATP = UDP-N-acetyl-alpha-D-muramoyl-L-alanyl-gamma-D-glutamyl-meso-2,6-diaminopimeloyl-D-alanyl-D-alanine + ADP + phosphate + H(+) [RHEA:28374]
Member: phospho-N-acetylmuramoyl-pentapeptide-transferase (EC 2.7.8.13). Genes: mraY (DIS18_13175, A0A2U2X1I9)
  UDP-N-acetyl-alpha-D-muramoyl-L-alanyl-gamma-D-glutamyl-meso-2,6-diaminopimeloyl-D-alanyl-D-alanine + di-trans,octa-cis-undecaprenyl phosphate = di-trans,octa-cis-undecaprenyl diphospho-N-acetyl-alpha-D-muramoyl-L-alanyl-D-glutamyl-meso-2,6-diaminopimeloyl-D-alanyl-D-alanine + UMP [RHEA:28386]
Member: undecaprenyldiphospho-muramoylpentapeptide beta-N-acetylglucosaminyltransferase (EC 2.4.1.227). Genes: murG (DIS18_13190, A0A2U2X1G8)
  di-trans,octa-cis-undecaprenyl diphospho-N-acetyl-alpha-D-muramoyl-L-alanyl-D-glutamyl-meso-2,6-diaminopimeloyl-D-alanyl-D-alanine + UDP-N-acetyl-alpha-D-glucosamine = di-trans,octa-cis-undecaprenyl diphospho-[N-acetyl-alpha-D-glucosaminyl-(1->4)]-N-acetyl-alpha-D-muramoyl-L-alanyl-D-glutamyl-meso-2,6-diaminopimeloyl-D-alanyl-D-alanine + UDP + H(+) [RHEA:31227]

Pathway: peptidoglycan biosynthesis (cell wall biogenesis) in Algibacter marinivivus.
